Propanoate metabolism in Slackia exigua ATCC 700122
Subsystem of AGORA2 Slackia exigua ATCC 700122, a genome-scale metabolic model of Slackia exigua ATCC 700122, version 2.01. It holds 6 reactions and 9 genes.

1. Acetoacetyl Coenzyme A:Acetate Coa-Transferase, EC 6.2.1.16
   Acetoacetate + ATP + CoA → Acetoacetyl-CoA + AMP + Diphosphate  (cytosol)
   Genes: unknown gene and (g.2778.peg.210 or g.2778.peg.612 or g.2778.peg.1378 or g.2778.peg.1780)

2. 3-Oxopropanoate:NADP+ oxidoreductase (decarboxylating, CoA-acetylating)
   CoA + 3-oxopropanoate + NADP+ ⇌ H+ + Malonyl-CoA + NADPH  (cytosol)
   Genes: g.2778.peg.1622

3. Malonyl CoA pyruvate carboxytransferase
   Malonyl-CoA + Pyruvate ⇌ Acetyl-CoA + Oxaloacetate  (cytosol)
   Genes: g.2778.peg.593

4. S 2 Methyl 3 oxopropanoyl CoA pyruvate carboxyltransferase
   (S)-methylmalonyl-CoA(5-) + Pyruvate ⇌ Oxaloacetate + Propanoyl-CoA  (cytosol)
   Genes: g.2778.peg.593

5. Phosphate acetyltransferase, EC 2.3.1.8
   phosphate + Propanoyl-CoA → CoA + Propanoyl phosphate  (cytosol)
   Genes: g.2778.peg.342 or g.2778.peg.841

6. Propionate kinase, EC 2.7.2.1
   ADP + Propanoyl phosphate ⇌ ATP + Propionate  (cytosol)
   Genes: g.2778.peg.101